A KEGG organism pathway
Organism: Paracidovorax citrulli (Prokaryotes > Bacteria > Betaproteobacteria > Paracidovorax)
Projected from a reference pathway through KEGG orthologs, so not all of it need apply to this organism.

Reactions:
* 3-Methyl-cis,cis-hexadienedioate => 4-Methylmuconolactone. 4-Methylmuconolactone <=> 3-Methyl-cis,cis-hexadienedioate (R05300, EC 5.5.1.1). Catalysed by muconate cycloisomerase: Aave_0199.
* 3-Methyl-cis,cis-hexadienedioate <=> 3-Methylmuconolactone (R09229, EC 5.5.1.1). Catalysed by muconate cycloisomerase: Aave_0199.
* 3-Chloro-2-methyldienelactone => 3-Chloro-2-methylmaleylacetate. 3-Chloro-2-methyldienelactone + H2O <=> 3-Chloro-2-methylmaleylacetate (R09220, EC 3.1.1.45). Catalysed by carboxymethylenebutenolidase: Aave_1943.
* 2-Chloro-5-methyl-cis-dienelactone => 2-Chloro-5-methylmaleylacetate. 2-Chloro-5-methyl-cis-dienelactone + H2O <=> 2-Chloro-5-methylmaleylacetate (R09222, EC 3.1.1.45). Catalysed by carboxymethylenebutenolidase: Aave_1943.

This pathway is Toluene degradation - Paracidovorax citrulli.
KEGG pathway aav00623
Class: Metabolism > Xenobiotics biodegradation and metabolism
